Aminoacyl-tRNA biosynthesis - Paraburkholderia phenoliruptrix
KEGG pathway bpx00970
Organism: Paraburkholderia phenoliruptrix (Prokaryotes > Bacteria > Betaproteobacteria > Paraburkholderia)
The steps and any description are KEGG's general ones. This genome's genes are matched to them by orthology.
Class: Genetic Information Processing > Translation

Reactions
  L-Tyrosine => L-Tyrosyl-tRNA(Tyr). ATP + L-Tyrosine + tRNA(Tyr) <=> AMP + Diphosphate + L-Tyrosyl-tRNA(Tyr) (R02918, EC 6.1.1.1). Catalysed by tyrosyl-tRNA synthetase: BUPH_03521.
  L-Alanine => L-Alanyl-tRNA. ATP + L-Alanine + tRNA(Ala) <=> AMP + Diphosphate + L-Alanyl-tRNA (R03038, EC 6.1.1.7). Catalysed by alanyl-tRNA synthetase: BUPH_03045.
  L-Arginine => L-Arginyl-tRNA(Arg). ATP + L-Arginine + tRNA(Arg) <=> AMP + Diphosphate + L-Arginyl-tRNA(Arg) (R03646, EC 6.1.1.19). Catalysed by arginyl-tRNA synthetase: BUPH_04099.
  L-Asparaginyl-tRNA(Asn) => L-Aspartyl-tRNA(Asn). L-Asparaginyl-tRNA(Asn) + L-Glutamate + Orthophosphate + ADP <=> L-Aspartyl-tRNA(Asn) + L-Glutamine + ATP + H2O (R04212, EC 6.3.5.6). Catalysed by aspartyl-tRNA(Asn)/glutamyl-tRNA(Gln) amidotransferase subunit A: BUPH_03975, BUPH_03240, BUPH_04738; aspartyl-tRNA(Asn)/glutamyl-tRNA(Gln) amidotransferase subunit B: BUPH_03976; aspartyl-tRNA(Asn)/glutamyl-tRNA(Gln) amidotransferase subunit C: BUPH_03974.
  L-Cysteine => L-Cysteinyl-tRNA(Cys). ATP + L-Cysteine + tRNA(Cys) <=> AMP + Diphosphate + L-Cysteinyl-tRNA(Cys) (R03650, EC 6.1.1.16). Catalysed by cysteinyl-tRNA synthetase: BUPH_02797.
  L-Glutamine => Glutaminyl-tRNA. ATP + L-Glutamine + tRNA(Gln) <=> AMP + Diphosphate + Glutaminyl-tRNA (R03652, EC 6.1.1.18). Catalysed by glutaminyl-tRNA synthetase: BUPH_03050.
  Glutaminyl-tRNA => L-Glutamyl-tRNA(Gln). Glutaminyl-tRNA + L-Glutamate + Orthophosphate + ADP <=> L-Glutamyl-tRNA(Gln) + L-Glutamine + ATP + H2O (R03905, EC 6.3.5.7). Catalysed by aspartyl-tRNA(Asn)/glutamyl-tRNA(Gln) amidotransferase subunit A: BUPH_03975, BUPH_03240, BUPH_04738; aspartyl-tRNA(Asn)/glutamyl-tRNA(Gln) amidotransferase subunit B: BUPH_03976; aspartyl-tRNA(Asn)/glutamyl-tRNA(Gln) amidotransferase subunit C: BUPH_03974.
  Glycine => Glycyl-tRNA(Gly). ATP + Glycine + tRNA(Gly) <=> AMP + Diphosphate + Glycyl-tRNA(Gly) (R03654, EC 6.1.1.14). Catalysed by glycyl-tRNA synthetase alpha chain: BUPH_04288; glycyl-tRNA synthetase beta chain: BUPH_04287.
  L-Histidine => L-Histidyl-tRNA(His). ATP + L-Histidine + tRNA(His) <=> AMP + Diphosphate + L-Histidyl-tRNA(His) (R03655, EC 6.1.1.21). Catalysed by histidyl-tRNA synthetase: BUPH_02827.
  L-Isoleucine => L-Isoleucyl-tRNA(Ile). ATP + L-Isoleucine + tRNA(Ile) <=> AMP + Diphosphate + L-Isoleucyl-tRNA(Ile) (R03656, EC 6.1.1.5). Catalysed by isoleucyl-tRNA synthetase: BUPH_03342.
  L-Leucine => L-Leucyl-tRNA. ATP + L-Leucine + tRNA(Leu) <=> AMP + Diphosphate + L-Leucyl-tRNA (R03657, EC 6.1.1.4). Catalysed by leucyl-tRNA synthetase: BUPH_03552.
  L-Lysine => L-Lysyl-tRNA. ATP + L-Lysine + tRNA(Lys) <=> AMP + Diphosphate + L-Lysyl-tRNA (R03658, EC 6.1.1.6). Catalysed by lysyl-tRNA synthetase, class II: BUPH_02860.
  L-Methionine => L-Methionyl-tRNA. ATP + L-Methionine + tRNA(Met) <=> AMP + Diphosphate + L-Methionyl-tRNA (R03659, EC 6.1.1.10). Catalysed by methionyl-tRNA synthetase: BUPH_05410.
  L-Methionyl-tRNA + 10-Formyltetrahydrofolate <=> Tetrahydrofolate + N-Formylmethionyl-tRNA (R03940, EC 2.1.2.9). Catalysed by methionyl-tRNA formyltransferase: BUPH_02309, BUPH_03957.
  L-Phenylalanine => L-Phenylalanyl-tRNA(Phe). ATP + L-Phenylalanine + tRNA(Phe) <=> AMP + Diphosphate + L-Phenylalanyl-tRNA(Phe) (R03660, EC 6.1.1.20). Catalysed by phenylalanyl-tRNA synthetase alpha chain: BUPH_02985; phenylalanyl-tRNA synthetase beta chain: BUPH_02984.
  L-Proline => L-Prolyl-tRNA(Pro). ATP + L-Proline + tRNA(Pro) <=> AMP + Diphosphate + L-Prolyl-tRNA(Pro) (R03661, EC 6.1.1.15). Catalysed by prolyl-tRNA synthetase: BUPH_03611.
  L-Serine => L-Seryl-tRNA(Ser). ATP + L-Serine + tRNA(Ser) <=> AMP + Diphosphate + L-Seryl-tRNA(Ser) (R03662, EC 6.1.1.11). Catalysed by seryl-tRNA synthetase: BUPH_05384.
  L-Threonine => L-Threonyl-tRNA(Thr). ATP + L-Threonine + tRNA(Thr) <=> AMP + Diphosphate + L-Threonyl-tRNA(Thr) (R03663, EC 6.1.1.3). Catalysed by threonyl-tRNA synthetase: BUPH_02989.
  L-Tryptophan => L-Tryptophanyl-tRNA(Trp). ATP + L-Tryptophan + tRNA(Trp) <=> AMP + Diphosphate + L-Tryptophanyl-tRNA(Trp) (R03664, EC 6.1.1.2). Catalysed by tryptophanyl-tRNA synthetase: BUPH_02837.
  L-Valine => L-Valyl-tRNA(Val). ATP + L-Valine + tRNA(Val) <=> AMP + Diphosphate + L-Valyl-tRNA(Val) (R03665, EC 6.1.1.9). Catalysed by valyl-tRNA synthetase: BUPH_03022.
  L-Aspartate => L-Aspartyl-tRNA(Asp). tRNA(Asp) + L-Aspartate + ATP <=> L-Aspartyl-tRNA(Asp) + Diphosphate + AMP (R05577, EC 6.1.1.12). Catalysed by aspartyl-tRNA synthetase: BUPH_04262.
  L-Glutamate => L-Glutamyl-tRNA(Glu). tRNA(Glu) + L-Glutamate + ATP <=> L-Glutamyl-tRNA(Glu) + Diphosphate + AMP (R05578, EC 6.1.1.17). Catalysed by glutamyl-tRNA synthetase: BUPH_02775.
  L-Serine => L-Seryl-tRNA(Sec). ATP + L-Serine + tRNA(Sec) <=> AMP + Diphosphate + L-Seryl-tRNA(Sec) (R08218, EC 6.1.1.11). Catalysed by seryl-tRNA synthetase: BUPH_05384.

Other genes on the map
  BUPH_06751: tRNA-Ala [K14218]
  BUPH_08594: tRNA-Ala [K14218]
  BUPH_08603: tRNA-Ala [K14218]
  BUPH_08607: tRNA-Ala [K14218]
  BUPH_08605: tRNA-Ala [K14218]
  BUPH_08600: tRNA-Ala [K14218]
  BUPH_08596: tRNA-Ala [K14218]
  BUPH_06745: tRNA-Ala [K14218]
  BUPH_06756: tRNA-Arg [K14219]
  BUPH_06739: tRNA-Arg [K14219]
  BUPH_06729: tRNA-Arg [K14219]
  BUPH_06730: tRNA-Arg [K14219]
  BUPH_06755: tRNA-Arg [K14219]
  BUPH_06727: tRNA-Asn [K14220]
  BUPH_08595: tRNA-Asn [K14220]
  BUPH_06749: tRNA-Asp [K14221]
  BUPH_06747: tRNA-Asp [K14221]
  BUPH_06723: tRNA-Asp [K14221]
  BUPH_06738: tRNA-Cys [K14222]
  BUPH_06753: tRNA-Gln [K14223]
  BUPH_06746: tRNA-Glu [K14224]
  BUPH_06748: tRNA-Glu [K14224]
  BUPH_08598: tRNA-Gly [K14225]
  BUPH_06737: tRNA-Gly [K14225]
  BUPH_06736: tRNA-Gly [K14225]
  BUPH_06732: tRNA-Gly [K14225]
  BUPH_06720: tRNA-His [K14226]
  BUPH_06714: tRNA-Ile [K14227]
  BUPH_08604: tRNA-Ile [K14227]
  BUPH_08593: tRNA-Ile [K14227]
  BUPH_08602: tRNA-Ile [K14227]
  BUPH_08606: tRNA-Ile [K14227]
  BUPH_08601: tRNA-Ile [K14227]
  BUPH_06719: tRNA-Leu [K14228]
  BUPH_06718: tRNA-Leu [K14228]
  BUPH_06721: tRNA-Leu [K14228]
  BUPH_06742: tRNA-Leu [K14228]
  BUPH_06733: tRNA-Leu [K14228]
  BUPH_06758: tRNA-Leu [K14228]
  BUPH_06754: tRNA-Lys [K14229]
  BUPH_06752: tRNA-Lys [K14229]
  BUPH_06715: tRNA-Lys [K14229]
  BUPH_06734: tRNA-Met [K14230]
  BUPH_06717: tRNA-Met [K14230]
  BUPH_06743: tRNA-Met [K14230]
  BUPH_06750: tRNA-Phe [K14231]
  BUPH_06724: tRNA-Pro [K14232]
  BUPH_06741: tRNA-Pro [K14232]
  BUPH_06735: tRNA-Pro [K14232]
  BUPH_06757: tRNA-Ser [K14233]
  BUPH_06716: tRNA-Ser [K14233]
  BUPH_06731: tRNA-Ser [K14233]
  BUPH_06744: tRNA-Ser [K14233]
  BUPH_06728: tRNA-Thr [K14234]
  BUPH_06761: tRNA-Thr [K14234]
  BUPH_08597: tRNA-Thr [K14234]
  BUPH_06760: tRNA-Trp [K14235]
  BUPH_08599: tRNA-Tyr [K14236]
  BUPH_06725: tRNA-Val [K14237]
  BUPH_06722: tRNA-Val [K14237]
  BUPH_06759: tRNA-Val [K14237]
  BUPH_06740: tRNA-Val [K14237]
